(R)-mevalonate degradation in Paucilactobacillus vaccinostercus DSM 20634

Class: Metabolic intermediate metabolism. Proteins placed by automatic annotation (unreviewed entries).

Sub-pathway: (S)-3-hydroxy-3-methylglutaryl-CoA from (R)-mevalonate
Step 1 of 1: hydroxymethylglutaryl-CoA reductase (EC 1.1.1.88). Genes: FC26_GL001235 (A0A0R2AAX5)
  (R)-mevalonate + 2 NAD(+) + CoA = (3S)-3-hydroxy-3-methylglutaryl-CoA + 2 NADH + 2 H(+) [RHEA:14833]
